Myo-inositol degradation into D-glucuronate in Pyrenophora teres f. teres 0-1

Class: Polyol metabolism. Proteins placed by automatic annotation (unreviewed entries).

Sub-pathway: D-glucuronate from myo-inositol
Step 1 of 1: inositol oxygenase (EC 1.13.99.1). Genes: PTT_19218 (E3S8F4)
  myo-inositol + O2 = D-glucuronate + H2O + H(+) [RHEA:23696]
